AGORA2 Grimontia hollisae CIP 101886, a genome-scale metabolic model of Grimontia hollisae CIP 101886: subsystems with one or two reactions
Reactions are grouped by the subsystem they have in other AGORA2 strains.

1. 2-Dehydro-3-deoxy-L-arabinonate hydro-lyase, EC 4.2.1.43
   2-Dehydro-3-deoxy-L-pentonate → 2,5-Dioxopentanoate + H2O  (cytoplasm)
   Genes: g.2925.peg.2910
2. galactarate dehydratase, EC 4.2.1.42
   D-Galactarate → 5-Dehydro-4-deoxy-D-glucarate + H2O  (cytoplasm)
   Genes: g.2925.peg.2784
Subsystem: Ascorbate and aldarate metabolism

1. 4 hydroxybenzoate carboxy lyase phenol forming
   4-hydroxybenzoate + H+ ⇌ CO2 + Phenol  (cytoplasm)
   Genes: g.2925.peg.3185
Subsystem: Aminobenzoate degradation

1. Cytochrome Cbb3 oxidase (Ubiquinol), periplasmatic
   4 H+ [cytoplasm] + 0.5 O2 [cytoplasm] + Ubiquinol-8 [cytoplasm] → H2O [cytoplasm] + 4 H+ [periplasm] + Ubiquinone-8 [cytoplasm]
2. NAD(P) transhydrogenase, periplasmatic, EC 1.6.1.1
   2 H+ [periplasm] + NADH [cytoplasm] + NADP+ [cytoplasm] → 2 H+ [cytoplasm] + NAD+ [cytoplasm] + NADPH [cytoplasm]
Subsystem: Drug metabolism

1. formaldehyde dehydrogenase, EC 1.1.1, 1.1.1.284
   hydroxymethylglutathione + NAD+ ⇌ S-formylglutathionate(1-) + H+ + NADH  (cytoplasm)
   Genes: g.2925.peg.2216
2. S-(hydroxymethyl)glutathione:NADP+ oxidoreductase, EC 1.1.1.284
   S-(hydroxymethyl)glutathione(1-) + NADP+ ⇌ S-formylglutathionate(1-) + H+ + NADPH  (cytoplasm)
   Genes: g.2925.peg.2216
Subsystem: Methane metabolism

1. Glucose-1-Phosphate Thymidylyltransferase, EC 2.7.7.24
   dTTP + D-Glucose 1-phosphate + H+ → dTDP-glucose(2-) + Diphosphate  (cytoplasm)
   Genes: g.2925.peg.2029
2. DTDPglucose 4, 6-Dehydratase, EC 4.2.1.46
   dTDP-glucose(2-) → dTDP-4-dehydro-6-deoxy-alpha-D-glucose(2-) + H2O  (cytoplasm)
   Genes: g.2925.peg.2784
Subsystem: Nucleotide sugar metabolism

1. glutamyl-tRNA reductase, EC 1.2.1.70
   L-Glutamyl-tRNA(Glu) + H+ + NADPH → L-Glutamate 1-semialdehyde + NADP+ + tRNA (Glu)  (cytoplasm)
   Genes: g.2925.peg.108
2. Glutamyl-tRNA synthetase, EC 6.1.1.17
   ATP + L-glutamate + tRNA (Glu) → AMP + L-Glutamyl-tRNA(Glu) + Diphosphate  (cytoplasm)
   Genes: g.2925.peg.2856
Subsystem: tRNA Charging

1. GTP Cyclohydrolase I, EC 3.5.4.16
   GTP + H2O → 7,8-dihydroneopterin 3-triphosphate(4-) + Formate + H+  (cytoplasm)
   Genes: 675812.3.2972_1.peg
2. Tetrahydrobiopterin-4A-Carbinolamine Dehydratase
   4a-hydroxytetrahydrobiopterin → 6,7-dihydrobiopterin + H2O  (cytoplasm)
   Genes: g.2925.peg.524
Subsystem: Tetrahydrobiopterin metabolism

1. Carboxylic Acid Dissociation, EC 4.2.1.1
   CO2 + H2O ⇌ H+ + Bicarbonate  (cytoplasm)
   Genes: g.2925.peg.3041
2. Peroxidase (Multiple Substrates), EC 1.11.1.21, 1.11.1.6, 1.11.1.7
   Hydrogen peroxide + methanol → formaldehyde + 2 H2O  (cytoplasm)
   Genes: g.2925.peg.3529 or g.2925.peg.1423 or g.2925.peg.1423 or g.2925.peg.3529
Subsystem: Miscellaneous

1. isochorismatase, EC 3.3.2.1
   H2O + Isochorismate → 2,3-Dihydro-2,3-dihydroxybenzoate + Pyruvate  (cytoplasm)
   Genes: g.2925.peg.1746
Subsystem: Biosynthesis of siderophore group nonribosomal peptides

1. Isopentenyl-Diphosphate D-Isomerase, EC 5.3.3.2
   Isopentenyl diphosphate ⇌ Dimethylallyl diphosphate  (cytoplasm)
   Genes: g.2925.peg.1792
Subsystem: Squalene and cholesterol synthesis

1. muconate cycloisomerase, EC 5.5.1.1
   cis,cis-Muconate + H+ ⇌ mucolactone  (cytoplasm)
   Genes: g.2925.peg.941
2. 3-oxoadipate enol-lactone hydrolase, EC 3.1.1.24
   5-Oxo-4,5-dihydrofuran-2-acetate + H2O → 3-Oxoadipate + H+  (cytoplasm)
   Genes: g.2925.peg.3571
Subsystem: Benzoate degradation

1. nitric oxide dioxygenase, EC 1.14.12.17
   NADH + 2 Nitric oxide + 2 O2 → H+ + NAD+ + 2 Nitrate  (cytoplasm)
   Genes: 675812.3.2143_88.peg
2. nitric oxide dioxygenase, EC 1.14.12.17
   NADPH + 2 Nitric oxide + 2 O2 → H+ + NADP+ + 2 Nitrate  (cytoplasm)
   Genes: 675812.3.2143_88.peg
Subsystem: Nitrogen metabolism

1. (R)-Pantetheine Amidohydrolase, EC 3.5.1.92
   H2O + pantetheine → cysteaminium + (R)-Pantothenate  (cytoplasm)
   Genes: g.2925.peg.2551
2. ATP:Pantothenate 4-Phosphotransferase, EC 2.7.1.33
   N-[(R)-pantothenoyl]-L-cysteinate + ATP ⇌ N-((R)-4-Phosphopantothenoyl)-L-cysteine + ADP + H+  (cytoplasm)
   Genes: g.2925.peg.2248
Subsystem: CoA catabolism

1. Inorganic Diphosphatase, EC 3.6.1.1
   H2O + Diphosphate → H+ + 2 phosphate  (cytoplasm)
   Genes: g.2925.peg.2123
Subsystem: Oxidative phosphorylation

1. NADPH protein-disulfide oxidoreductase
   NADP+ + Protein dithiol ⇌ H+ + NADPH + Protein disulfide  (cytoplasm)
   Genes: g.2925.peg.1586
2. Peptide-methionine thioredoxin-disulfide S-oxidoreductase
   H2O + Peptide-L-methionine + Oxidized thioredoxin ⇌ Peptide-L-methionine (R)-S-oxide + Reduced thioredoxin  (cytoplasm)
   Genes: g.2925.peg.842
Subsystem: Others

1. D-Ribulose 1,5-bisphosphate carboxy-lyase (dimerizing), EC 4.1.1.39
   CO2 + H2O + D-Ribulose 1,5-bisphosphate ⇌ 2 3-Phospho-D-glycerate + 2 H+  (cytoplasm)
   Genes: g.2925.peg.1132 or g.2925.peg.1882
2. Sedoheptulose 1,7-bisphosphate 1-phosphohydrolase
   H2O + Sedoheptulose 1,7-bisphosphate → phosphate + Sedoheptulose 7-phosphate  (cytoplasm)
   Genes: g.2925.peg.2455
Subsystem: Carbon fixation in photosynthetic organisms

1. Retinol Dehydrogenase (All-Trans), EC 1.1.1.1, 1.1.1.105
   NAD+ + All-trans-Retinol ⇌ H+ + NADH + All-trans-Retinal  (cytoplasm)
   Genes: g.2925.peg.3479 or g.2925.peg.505 or g.2925.peg.2125
Subsystem: Vitamin A metabolism

1. Se-Adenosylselenohomocysteine Hydrolase, EC 3.3.1.1
   H2O + Se-Adenosylselenohomocysteine → Adenosine + Selenohomocysteine  (cytoplasm)
   Genes: g.2925.peg.1746
Subsystem: Selenoamino acid metabolism

1. Alcohol Dehydrogenase Bile Acid Biosynthesis
   NAD+ + 5beta-cholestane-3alpha,7alpha,26-triol ⇌ H+ + NADH + 3alpha,7alpha-dihydroxy-5beta-cholestan-26-al  (cytoplasm)
   Genes: g.2925.peg.3479 or g.2925.peg.2125 or g.2925.peg.505
Subsystem: Bile acid synthesis